Lipoprotein biosynthesis (signal peptide cleavage) in Acidithiobacillus caldus SM-1

Class: Protein modification. Proteins placed by automatic annotation (unreviewed entries).

Other members. Genes: lspA (Atc_1736, F9ZQG7)
